MapMan bin: Photosynthesis > photophosphorylation > photosystem II > photosynthetic acclimation > acclimation factor activities > acclimation factor (APE)
Species: Chlamydomonas reinhardtii
Database: MapMan bin assignment (PLAZA 5.0)
Identifier: 1.1.1.5.5.2
Parent bin: Photosynthesis > photophosphorylation > photosystem II > photosynthetic acclimation > acclimation factor activities

Genes assigned to this bin (1):
- CHLRE_16g665250v5 (uncharacterized protein)
